One subsystem of 1389922.10 (emmamglass/ProbioticsAndWomensHealth), a genome-scale metabolic model of Achromobacter mucicolens: 7 reactions and 39 genes.
The model file names no subsystems; reactions are grouped by the subsystem or pathway that their identifiers have in BiGG, VMH, KEGG or MetaCyc, so a group may be only a fragment of its pathway.
The model names genes by KEGG entries, such as achr:C2U31_20215. These are probably homologs, not this organism's own genes.

1. 2-phenyl-1,3-propanediol monocarbamate:NAD+ oxidoreductase, EC 1.1.1.1
   2-Phenyl-1,3-propanediol monocarbamate + NAD <-> 3-Carbamoyl-2-phenylpropionaldehyde + NADH + H+  (cytosol)
   Genes: achr:C2U31_20215 or cac:CA_C3375 or put:PT7_1590 or axo:NH44784_019071 or achb:DVB37_13060 or thl:TEH_10190 or lil:LA_0325 or rpa:RPA2018 or nen:NCHU2750_03280 or axy:AXYL_05019 or reh:H16_B1699 or adn:Alide_3464 or bgl:bglu_2g14850 or smd:Smed_2128 or sli:Slin_4200 or nzo:SAMEA4504057_0298

2. 4-hydroxy-5-phenyltetrahydro-1,3-oxazin-2-one:NAD+ oxidoreductase, EC 1.1.1.1
   4-Hydroxy-5-phenyltetrahydro-1,3-oxazin-2-one + NAD -> 5-Phenyl-1,3-oxazinane-2,4-dione + NADH + H+  (cytosol)
   Genes: achr:C2U31_20215 or cac:CA_C3375 or put:PT7_1590 or axo:NH44784_019071 or achb:DVB37_13060 or thl:TEH_10190 or lil:LA_0325 or rpa:RPA2018 or nen:NCHU2750_03280 or axy:AXYL_05019 or reh:H16_B1699 or adn:Alide_3464 or bgl:bglu_2g14850 or smd:Smed_2128 or sli:Slin_4200 or nzo:SAMEA4504057_0298

3. alcophosphamide:NAD+ oxidoreductase, EC 1.1.1.1
   Aldophosphamide + NADH + H+ <-> Alcophosphamide + NAD  (cytosol)
   Genes: achr:C2U31_20215 or cac:CA_C3375 or put:PT7_1590 or axo:NH44784_019071 or achb:DVB37_13060 or thl:TEH_10190 or lil:LA_0325 or rpa:RPA2018 or nen:NCHU2750_03280 or axy:AXYL_05019 or reh:H16_B1699 or adn:Alide_3464 or bgl:bglu_2g14850 or smd:Smed_2128 or sli:Slin_4200 or nzo:SAMEA4504057_0298

4. 4-Glutathionyl Cyclophosphamide Hydrolase, EC 2.5.1.18
   GSH + Aldophosphamide <-> 4-Glutathionyl cyclophosphamide + H2O  (cytosol)
   Genes: axy:AXYL_06370 or axy:AXYL_04734 or scu:SCE1572_31900 or rei:IE4771_CH02449 or reh:H16_B0464 or hsi:BOX17_13615 or cthe:Chro_0852 or ais:BUW96_28970 or adt:APT56_08490 or app:CAP2UW1_3233 or rbd:ALSL_1589 or bbt:BBta_6889 or psu:Psesu_1756 or achb:DVB37_21595 or ais:BUW96_13230 or rme:Rmet_2501 or axo:NH44784_039871 or asw:CVS48_19245 or bpt:Bpet3903 or asw:CVS48_20575 or sjp:SJA_C1-19860 or rin:ACS15_2410

5. Demethylcitalopram:Oxygen Oxidoreductase(Deaminating)(Flavin-Containing), EC 1.4.3.4
   Demethylcitalopram + H2O + O2 -> Citalopram aldehyde + H2O2 + Methanamine  (cytosol)
   Genes: exm:U719_08310

6. Citalopram:oxygen oxidoreductase(deaminating)(flavin-containing), EC 1.4.3.4
   Citalopram + H2O + O2 <-> (CH3)2NH + H2O2 + Citalopram aldehyde  (cytosol)
   Genes: exm:U719_08310

7. Didemethylcitalopram:Oxygen Oxidoreductase(Deaminating)(Flavin-Containing), EC 1.4.3.4
   Didemethylcitalopram + H2O + O2 -> NH3 + H2O2 + Citalopram aldehyde  (cytosol)
   Genes: exm:U719_08310

Genes: achr:C2U31_20215, cac:CA_C3375, put:PT7_1590, axo:NH44784_019071, achb:DVB37_13060, thl:TEH_10190, lil:LA_0325, rpa:RPA2018, nen:NCHU2750_03280, axy:AXYL_05019, reh:H16_B1699, adn:Alide_3464, bgl:bglu_2g14850, smd:Smed_2128, sli:Slin_4200, nzo:SAMEA4504057_0298, axy:AXYL_06370, axy:AXYL_04734, scu:SCE1572_31900, rei:IE4771_CH02449, reh:H16_B0464, hsi:BOX17_13615, cthe:Chro_0852, ais:BUW96_28970, adt:APT56_08490, app:CAP2UW1_3233, rbd:ALSL_1589, bbt:BBta_6889, psu:Psesu_1756, achb:DVB37_21595, ais:BUW96_13230, rme:Rmet_2501, axo:NH44784_039871, asw:CVS48_19245, bpt:Bpet3903, asw:CVS48_20575, sjp:SJA_C1-19860, rin:ACS15_2410, exm:U719_08310

Subsystem: Drug metabolism - cytochrome P450